Flagellar assembly - Oceanisphaera avium
KEGG pathway ocm02040
Organism: Oceanisphaera avium (Prokaryotes > Bacteria > other Gammaproteobacteria > Oceanisphaera)
Derived from the reference map by orthology, which does not show that the pathway is active here.
Class: Cellular Processes > Cell motility

Genes
  CBP12_05855: flagellar hook-basal body complex protein FliE [K02408]
  CBP12_05850: flagellar M-ring protein FliF [K02409]
  CBP12_05845: flagellar motor switch protein FliG [K02410]
  CBP12_05840: flagellar assembly protein FliH [K02411]
  fliI (CBP12_05835): flagellum-specific ATP synthase FliI [K02412; EC 7.4.2.8]
  CBP12_05830: flagellar export protein FliJ [K02413]
  CBP12_05825: hypothetical protein [K02414]
  CBP12_09315: flagellar basal body-associated protein FliL [K02415]
  CBP12_05820: flagellar basal body-associated protein FliL [K02415]
  CBP12_05815: flagellar motor switch protein FliM [K02416]
  CBP12_05810: flagellar motor switch protein FliN [K02417]
  CBP12_05800: flagellar biosynthetic protein FliP [K02419]
  CBP12_05795: flagellar biosynthetic protein FliQ [K02420]
  CBP12_05790: flagellar biosynthetic protein FliR [K02421]
  CBP12_05780: flagellar biosynthesis protein FlhA [K02400]
  CBP12_05785: flagellar biosynthesis protein FlhB [K02401]
  CBP12_05990: flagella basal body P-ring formation protein FlgA [K02386]
  flgB (CBP12_05975): flagellar basal body rod protein FlgB [K02387]
  CBP12_05970: flagellar basal body rod protein FlgC [K02388]
  CBP12_05965: flagellar biosynthesis protein FlgD [K02389]
  CBP12_05960: flagellar hook protein FlgE [K02390]
  CBP12_05955: flagellar basal-body rod protein FlgF [K02391]
  CBP12_05950: flagellar basal-body rod protein FlgG [K02392]
  CBP12_05945: flagellar basal body L-ring protein [K02393]
  CBP12_05940: flagellar biosynthesis protein FlgI [K02394]
  CBP12_05935: flagellar assembly peptidoglycan hydrolase FlgJ [K02395]
  CBP12_05930: flagellar hook-associated protein FlgK [K02396]
  CBP12_05925: flagellar hook-associated protein 3 [K02397]
  CBP12_06005: hypothetical protein [K09860]
  CBP12_02955: flagellar protein MotY [K21218]
  CBP12_05890: branched-chain alpha-keto acid dehydrogenase subunit E2 [K02406]
  CBP12_05900: flagellar hook-associated protein 2 [K02407]
  CBP12_05910: flagellar export chaperone FliS [K02422]
  CBP12_06590: flagellar motor protein PomA [K02556]
  motC (CBP12_05740): flagellar motor protein [K02556]
  motB (CBP12_06585): flagellar motor protein MotB [K02557]
  CBP12_05735: hypothetical protein [K02557]
  CBP12_05995: flagellar biosynthesis anti-sigma factor FlgM [K02398]
  CBP12_06000: flagellar biosynthesis protein FlgN [K02399]
  CBP12_08410: RNA polymerase sigma factor RpoD [K03086]
  CBP12_05870: sigma-54-dependent Fis family transcriptional regulator [K10941]
  CBP12_12130: RNA polymerase factor sigma-54 [K03092]
  CBP12_05860: sigma-54-dependent Fis family transcriptional regulator [K10943]
  CBP12_05765: RNA polymerase sigma factor FliA [K02405]
